Nicotinate and nicotinamide metabolism in Pseudomonas sp. StFLB209
Subsystem of KBase model GCF_000829415.1, a genome-scale metabolic model of Pseudomonas sp. StFLB209. It holds 10 reactions and 17 genes.
The model file names no subsystems; reactions are grouped by the subsystem or pathway that their identifiers have in BiGG, VMH, KEGG or MetaCyc, so a group may be only a fragment of its pathway.

1. Nicotinamide amidohydrolase (rxn00938_c0), EC 3.5.1.19, 3.5.1.4
   H2O + Nicotinamide -> NH3 + Niacin  (cytosol)
   Genes: PSCI_RS22730 and PSCI_RS26305

2. Nicotinate D-ribonucleotide:diphosphate phosphoribosyltransferase (rxn01265_c0), EC 2.4.2.11
   PPi + Nicotinate ribonucleotide <-> PRPP + Niacin  (cytosol)
   Genes: PSCI_RS12050 and PSCI_RS22725

3. Nicotinate-nucleotide:pyrophosphate phosphoribosyltransferase (carboxylating) (rxn02402_c0), EC 2.4.2.19
   H+ + PRPP + Quinolinate -> CO2 + PPi + Nicotinate ribonucleotide  (cytosol)
   Genes: PSCI_RS14040

4. ATP:nicotinamide-nucleotide adenylyltransferase (rxn02155_c0), EC 2.7.7.1, 2.7.7.18
   ATP + Nicotinate ribonucleotide <-> PPi + Deamido-NAD  (cytosol)
   Genes: PSCI_RS22735 and PSCI_RS12990

5. deamido-NAD+:ammonia ligase (AMP-forming) (rxn00138_c0), EC 6.3.1.5, 6.3.5.1
   ATP + NH3 + Deamido-NAD -> NAD + PPi + AMP + 2 H+  (cytosol)
   Genes: PSCI_RS12045 and PSCI_RS22720

6. NADPH:NAD+ oxidoreductase (B-specific) (rxn00083_c0), EC 1.6.1.1, 1.6.1.2, 1.6.1.3
   NAD + NADPH <-> NADH + NADP  (cytosol)
   Genes: PSCI_RS18965 or (PSCI_RS09485 and PSCI_RS09490) or PSCI_RS09480

7. ATP:N-ribosylnicotinamide 5'-phosphotransferase (rxn01671_c0), EC 2.7.1.22
   ATP + N-Ribosylnicotinamide <-> ADP + H+ + Nicotinamide ribonucleotide  (cytosol)
   Genes: PSCI_RS21870

8. ATP:NAD+ 2'-phosphotransferase (rxn00077_c0), EC 2.7.1.23
   ATP + NAD <-> NADP + ADP + H+  (cytosol)
   Genes: PSCI_RS27855

9. L-aspartate:oxygen oxidoreductase (rxn00338_c0), EC 1.4.3.16
   O2 + L-Aspartate -> H2O2 + H+ + Iminoaspartate  (cytosol)
   Genes: PSCI_RS15305

10. glycerone phosphate:iminosuccinate alkyltransferase (cyclizing) (rxn02988_c0), EC 2.5.1.72
   Glycerone-phosphate + Iminoaspartate -> 2 H2O + Phosphate + Quinolinate  (cytosol)
   Genes: PSCI_RS16505